Organism: Legionella quinlivanii. Proteins placed by automatic annotation (unreviewed entries).

Sub-pathway: 2-hydroxy-3-oxobutyl phosphate from D-ribulose 5-phosphate
Step 1 of 1: 3,4-dihydroxy-2-butanone-4-phosphate synthase (EC 4.1.99.12); GTP cyclohydrolase II (EC 3.5.4.25). Genes: ribA_2 (Lqui_2227, A0A0W0XTN3), ribA_1 (Lqui_0456, A0A0W0Y3N4)
  D-ribulose 5-phosphate = (2S)-2-hydroxy-3-oxobutyl phosphate + formate + H(+) [RHEA:18457]
  GTP + 4 H2O = 2,5-diamino-6-hydroxy-4-(5-phosphoribosylamino)-pyrimidine + formate + 2 phosphate + 3 H(+) [RHEA:23704]

Sub-pathway: 5-amino-6-(D-ribitylamino)uracil from GTP
Step 2 of 4: diaminohydroxyphosphoribosylaminopyrimidine deaminase (EC 3.5.4.26); 5-amino-6-(5-phosphoribosylamino)uracil reductase (EC 1.1.1.193). Genes: ribD_1 (Lqui_0458, A0A0W0Y4V4)
  2,5-diamino-6-hydroxy-4-(5-phosphoribosylamino)-pyrimidine + H2O + H(+) = 5-amino-6-(5-phospho-D-ribosylamino)uracil + NH4(+) [RHEA:21868]
  5-amino-6-(5-phospho-D-ribitylamino)uracil + NADP(+) = 5-amino-6-(5-phospho-D-ribosylamino)uracil + NADPH + H(+) [RHEA:17845]

Sub-pathway: riboflavin from 2-hydroxy-3-oxobutyl phosphate and 5-amino-6-(D-ribitylamino)uracil
Step 1 of 2: 6,7-dimethyl-8-ribityllumazine synthase (EC 2.5.1.78). Genes: ribH_2 (Lqui_2226, A0A0W0XTR0), ribH_1 (Lqui_2225, A0A0W0XTS5)
  (2S)-2-hydroxy-3-oxobutyl phosphate + 5-amino-6-(D-ribitylamino)uracil = 6,7-dimethyl-8-(1-D-ribityl)lumazine + phosphate + 2 H2O + H(+) [RHEA:26152]

Not placed at a step:
Other members. Genes: ribD_2 (Lqui_2229, A0A0W0XT02)

Pathway: riboflavin biosynthesis (cofactor biosynthesis) in Legionella quinlivanii.
